Organism: Methanotorris formicicus Mc-S-70. Proteins placed by automatic annotation (unreviewed entries).

Sub-pathway: D-glyceraldehyde 3-phosphate from glycerone phosphate
Step 1 of 1: triose-phosphate isomerase (EC 5.3.1.1). Genes: tpiA (MetfoDRAFT_1327, H1KZV3)
  D-glyceraldehyde 3-phosphate = dihydroxyacetone phosphate [RHEA:18585]

Sub-pathway: pyruvate from D-glyceraldehyde 3-phosphate
Step 1 of 5: glyceraldehyde-3-phosphate dehydrogenase (phosphorylating) (EC 1.2.1.12); glyceraldehyde-3-phosphate dehydrogenase (NAD(P)(+)) (phosphorylating) (EC 1.2.1.59). Genes: gap (MetfoDRAFT_0066, H1KW93)
  D-glyceraldehyde 3-phosphate + phosphate + NAD(+) = (2R)-3-phospho-glyceroyl phosphate + NADH + H(+) [RHEA:10300]
  D-glyceraldehyde 3-phosphate + phosphate + NADP(+) = (2R)-3-phospho-glyceroyl phosphate + NADPH + H(+) [RHEA:10296]
Step 2 of 5: phosphoglycerate kinase (EC 2.7.2.3). Genes: pgk (MetfoDRAFT_0377, H1KX54)
  (2R)-3-phosphoglycerate + ATP = (2R)-3-phospho-glyceroyl phosphate + ADP [RHEA:14801]
Step 3 of 5: phosphoglycerate mutase (2,3-diphosphoglycerate-dependent) (EC 5.4.2.11); phosphoglycerate mutase (2,3-diphosphoglycerate-independent) (EC 5.4.2.12). Genes: apgM (MetfoDRAFT_0831, H1KYF8)
  (2R)-2-phosphoglycerate = (2R)-3-phosphoglycerate [RHEA:15901]
Step 4 of 5: phosphopyruvate hydratase (EC 4.2.1.11). Genes: eno (MetfoDRAFT_0784, H1KYB1)
  (2R)-2-phosphoglycerate = phosphoenolpyruvate + H2O [RHEA:10164]

Not placed at a step:
Member: ADP-specific phosphofructokinase (EC 2.7.1.146). Genes: pfkC (MetfoDRAFT_1084, H1KZ61)
  beta-D-fructose 6-phosphate + ADP = beta-D-fructose 1,6-bisphosphate + AMP + H(+) [RHEA:20105]

Pathway: glycolysis (carbohydrate degradation) in Methanotorris formicicus Mc-S-70.
